Pathway: Pathways in cancer - Sciurus carolinensis (gray squirrel) (part 1 of 2)
KEGG pathway ncar05200
Organism: Sciurus carolinensis (gray squirrel) (Eukaryotes > Animals > Mammals > Rodents)
Derived from the reference map by orthology, which does not show that the pathway is active here.
Class: Human Diseases > Cancer: overview

## Interactions and regulation (reference wiring, genes placed by orthology)
- Testosterone activates Ar.
- Dihydrotestosterone activates Ar.
- The complex of Ar + Hsp90aa1 group (Hsp90aa1, Hsp90ab1, Hsp90b1, 124983444 [HSP90A]) activates Ar.
- Progesterone/Flutamide/Estradiol-17beta activates Ar.
- Cholesterol binds Shh.
- Shh inhibits Ptch1.
- Ptch1 inhibits Smo.
- Smo activates Sufu.
- Sufu has lost its interaction with Gli2/Gli3.
- Gli2/Gli3 induces expression of Bmp2/Bmp4, Wnt1 group (Wnt1, Wnt2b, Wnt2, Wnt3a, Wnt3, Wnt4, Wnt5a, Wnt5b, Wnt6, Wnt7a, Wnt7b, Wnt8b, Wnt8a, Wnt9a, Wnt9b, Wnt10a, Wnt10b, Wnt11, Wnt16), Hhip and Ptch1/Ptch2.
- Jag1/Jag2 activates Notch1 group (Notch1, Notch2, Notch3, Notch4).
- Notch1 group induces expression of Erbb2, Hes5/124969264 [HES1], Hey2/Hey1 and Flt4.
- Dll3/Dll4/Dll1 activates Notch1 group.
- Fumarate inhibits Egln1/Egln2/Egln3.
- Egln1/Egln2/Egln3 has lost its interaction with Hif1a/Epas1.
- Hif1a/Epas1 induces expression of Slc2a1, Vegfa group (Vegfa, Vegfb, Pgf, Vegfd, Vegfc), Pdgfb, Tgfb1/Tgfb2/Tgfb3 and Tgfa.
- Hif1a/Epas1 binds Arnt/Arnt2 and Crebbp/Ep300.
- The complex of Elob + Eloc group (Eloc, 124972503 [ELOC], 124976909 [ELOC], 124982139 [ELOC]) + Vhl/124989353 [VHL]/124993774 [VHL] + Cul2/124991019 [CUL2] + Rbx1 has lost its interaction with Hif1a/Epas1.
- Acrolein inhibits Keap1.
- Keap1 inhibits Nfe2l2.
- Nfe2l2 induces expression of Hmox1, Nqo1, Mgst3 group (Mgst3, Mgst1, Gstm3, Gsto1, Gstp1, 124959946 [GST], 124968900 [GST], 124985125 [GST], 124988839 [GST], 124988855 [GST], 124988863 [GST], 124988873 [GST], 124988903 [GST], 124989026 [GST], 124989027 [GST], 124989538 [GST], 124989702 [GST], 124990142 [GST], 124991125 [GST], 124991622 [GST], 124991662 [GST], 124994992 [GST]) and Txnrd3/Txnrd1/Txnrd2.
- 4-Hydroxynonenal inhibits Keap1.
- Superoxide inhibits Keap1.
- Hydrogen peroxide inhibits Keap1.
- Hydroperoxyl radical inhibits Keap1.
- Hydroxyl radical inhibits Keap1.
- Faslg activates Fas.
- Fas activates Fadd.
- Fadd activates Casp8.
- Casp8 activates Bid.
- Bid acts indirectly on 124961943 [CYC] group (124961943 [CYC], 124962143 [CYC], 124962144 [CYC], 124962145 [CYC], 124962146 [CYC], 124965714 [CYC], 124970186 [CYC], 124979232 [CYC], 124980035 [CYC], 124991556 [CYC], 124991711 [CYC], 124994683 [CYC]).
- 124961943 [CYC] group activates Casp9.
- 124961943 [CYC] group binds Apaf1.
- Casp9 activates Casp3/Casp7/124972492 [CASP3].
- Tgfb1/Tgfb2/Tgfb3 activates the complex of Tgfbr1 + Tgfbr2.
- The complex of Tgfbr1 + Tgfbr2 has lost its interaction with Smad2/Smad3.
- Smad2/Smad3 binds Smad4.
- Casp3/124972492 [CASP3] activates Dcc.
- Dcc has lost its interaction with the complex of Casp9 + Appl1.
- The complex of Casp9 + Appl1 has lost its interaction with Casp3/124972492 [CASP3].
- Kif7 binds Sufu.
- Nitric oxide inhibits Keap1.
- Bcl2l1 inhibits Bax and Bak1/124974602 [BAK]/124988289 [BAK].
- Bak1/124974602 [BAK]/124988289 [BAK] activates 124961943 [CYC] group.
- Bax activates 124961943 [CYC] group.
- Pmaip1/124980793 [PMAIP1]/124990302 [PMAIP1] inhibits Bcl2.
- Bcl2 inhibits Bax.
- Bad inhibits Bcl2.
- Bbc3 inhibits Bcl2.
- Mecom activates the complex of Ctbp2/Ctbp1 + Hdac1/Hdac2.
- Wnt1 group activates the complex of Fzd7 group (Fzd7, Fzd1, Fzd2, Fzd3, Fzd4, Fzd8, Fzd5, Fzd6, Fzd9, Fzd10) + Lrp5/Lrp6.
- The complex of Fzd7 group + Lrp5/Lrp6 activates Dvl1/Dvl2/Dvl3.
- Dvl1/Dvl2/Dvl3 inhibits Gsk3b.
- Gsk3b has lost its interaction with Ctnnb1.
- Ctnnb1 activates Tcf7 group (Tcf7, Tcf7l1, Tcf7l2, Lef1).
- Tcf7 group induces expression of Birc5, Myc and Ccnd1.
- F2 activates F2r group (F2r, F2rl3, Lpar1, Lpar2, Lpar3, Lpar4, Lpar5, Lpar6, Agtr1) and Cxcr4.
- Agt activates F2r group and Cxcr4.
- Frat1/Frat2 binds Dvl1/Dvl2/Dvl3.
- Runx1/Mecom activates the complex of Ctbp2/Ctbp1 + Hdac1/Hdac2.
- Prostaglandin E2 activates Ptger1 group (Ptger1, Ptger2, Ptger3, Ptger4).
- 1-Acyl-sn-glycerol 3-phosphate activates F2r group and Cxcr4.
- 124964288 [CDKN2A] has lost its interaction with Mdm2/124971738 [MDM2].
- Mdm2/124971738 [MDM2] inhibits Tp53.
- Tp53 has lost its interaction with Cdkn1a, Gadd45g/Gadd45b/Gadd45a, Bak1/124974602 [BAK]/124988289 [BAK], Polk, Bax and Ddb2.
- Cdkn1a inhibits the complex of Ccnd1/Ccnd2/Ccnd3 + Cdk4/Cdk6.
- The complex of Ccnd1/Ccnd2/Ccnd3 + Cdk4/Cdk6 phosphorylates Rb1.
- Rb1 dissociates from E2f1/E2f2/E2f3.
- Col4a5 group (Col4a5, Col4a6, Col4a4, Col4a3, Col4a2, Col4a1, Lama1, Lama2, Lama4, Lamb1, Lamb2, Lamb3, Lamb4, Lamc1, Lamc2, Lamc3, Fn1) activates the complex of Itgb1 + Itga2 group (Itga2, Itga2b, Itga3, Itga6, Itgav).
- The complex of Itgb1 + Itga2 group activates Ptk2.
- Ptk2 activates Pik3cd group (Pik3cd, Pik3cb, Pik3ca, Pik3r2, Pik3r1).
- Pik3cd group activates Phosphatidylinositol-3,4,5-trisphosphate.
- Phosphatidylinositol-3,4,5-trisphosphate activates Akt3/Akt2/Akt1.
- Akt3/Akt2/Akt1 inhibits Gsk3b, Casp9, Bad, Foxo1, Cdkn1b and Cdkn1a by phosphorylation.
- Akt3/Akt2/Akt1 activates Chuk/Ikbkb/Ikbkg, Mtor and Mdm2/124971738 [MDM2] by phosphorylation.
- Chuk/Ikbkb/Ikbkg phosphorylates Nfkbia.
- Nfkbia dissociates from Nfkb1/Nfkb2/Rela.
- Nfkb1/Nfkb2/Rela induces expression of Ptgs2, Nos2, Bcl2, Birc3 group (Birc3, Birc2, Xiap, Birc7, 124958499 [BIRC2_3]), Bcl2l1, Traf1 group (Traf1, Traf2, Traf3, Traf5, Traf6) and Ccnd1.
- Mtor activates Rps6kb2/Rps6kb1 by phosphorylation.
- Bad inhibits Bcl2l1.
- F2 activates Bdkrb1 group (Bdkrb1, Bdkrb2, Ednra, Ednrb).
- Bdkrb1 group activates Gnaq/Gna11.
- Gnaq/Gna11 activates Plcb3 group (Plcb3, Plcb4, Plcb1, Plcb2).
- Plcb3 group activates D-myo-Inositol 1,4,5-trisphosphate, Diacylglycerol and Calcium cation.
- Calcium cation activates Rasgrp1 group (Rasgrp1, Rasgrp2, Rasgrp3, Rasgrp4).
- Rasgrp1 group activates Kras group (Kras, Hras, Nras, 124991017 [KRAS]).
- Kras group activates Araf/Braf/Raf1, Pik3cd group, Rassf1 and 124973758 [RALGDS]/124973926 [RALGDS].
- Araf/Braf/Raf1 activates Map2k1/Map2k2 by phosphorylation.
- Map2k1/Map2k2 activates Mapk3/Mapk1 by phosphorylation.
- Mapk3/Mapk1 activates Fam228a/Jun, Fos, Myc, Ets1 and Rps6ka5 by phosphorylation.
- Myc induces expression of Vegfa group, Cxcl8/124994380 [IL8], Mmp1/Mmp2/Mmp9, Ccnd1 and Cdk4.
- Fos induces expression of Vegfa group, Cxcl8/124994380 [IL8], Mmp1/Mmp2/Mmp9, Ccnd1 and Cdk4.
- Fam228a/Jun induces expression of Vegfa group, Cxcl8/124994380 [IL8], Mmp1/Mmp2/Mmp9, Ccnd1 and Cdk4.
- Rps6ka5 induces expression of Myc.
- Ets1 induces expression of Vegfa group, Mmp1/Mmp2/Mmp9, Cxcl8/124994380 [IL8], Ccnd1 and Cdk4.
- Rassf1 has lost its interaction with Stk4 and Ccnd1.
- 124973758 [RALGDS]/124973926 [RALGDS] activates Rala/Ralb and Rac1 group (Rac1, Rac2, Rac3, Rhoa, 124971456 [RAC1], 124976920 [RHOA], 124989136 [RHOA]).
- Rac1 group acts indirectly on Mapk8/Mapk9/Mapk10.
- Rala/Ralb activates Ralbp1 and Pld2/Pld1.
- Pld2/Pld1 activates Phosphatidate.
- Ralbp1 inhibits Cdc42 group (Cdc42, Rac1, Rac2, Rac3, 124990642 [CDC42], 124993558 [CDC42], 124971456 [RAC1]).
- Diacylglycerol activates Prkca/Prkcb/Prkcg and Rasgrp1 group.
- Kng1 activates Bdkrb1 group.
- Edn1 activates Bdkrb1 group.
- Bcr/Abl1 activates 124980612 [STAT5A]/124979870 [STAT5B] and Grb2.
- Bcr/Abl1 activates the complex of Crk/Crkl + Cbl by phosphorylation.
- The complex of Crk/Crkl + Cbl activates Pik3cd group.
- 124980612 [STAT5A]/124979870 [STAT5B] induces expression of Bcl2l1 and Pim1/Pim2/124992943 [PIM1].
- Grb2 activates Sos1/Sos2/124974041 [SOS].
- Sos1/Sos2/124974041 [SOS] activates Kras group.
- Pten has lost its interaction with Phosphatidylinositol-3,4,5-trisphosphate.
- Nkx3-1 has lost its interaction with Akt3/Akt2/Akt1.
- 124964288 [CDKN2A] has lost its interaction with the complex of Ccnd1/Ccnd2/Ccnd3 + Cdk4/Cdk6.
- Tert activates DNA.
- The complex of Myc + Max inhibits Zbtb17.
- The complex of Myc + Max induces expression of 124980342 [CKS1]/124981101 [CKS1].
- Zbtb17 induces expression of Cdkn2b.
- Cdkn2b inhibits the complex of Ccnd1/Ccnd2/Ccnd3 + Cdk4/Cdk6.
- 124980342 [CKS1]/124981101 [CKS1] activates the complex of Skp2 + Skp1 group (Skp1, Cul1, Rbx1, 124961935 [SKP1], 124964174 [SKP1], 124965809 [SKP1], 124971813 [SKP1], 124977175 [CUL1]).
- The complex of Skp2 + Skp1 group inhibits Cdkn1b.
- Cdkn1b inhibits the complex of Cdk2 + Ccne1/Ccne2.
- The complex of Cdk2 + Ccne1/Ccne2 phosphorylates Rb1.
- Agt activates Bdkrb1 group.
- Il2 group (Il2, Il3, Il4, Il5, Il6, Il7, Il12a, Il12b, Il13, Il15, Il23a, Epo, Ifng, 124964632 [IFNA], 124964656 [IFNA], 124964659 [IFNA], 124964665 [IFNA], 124964666 [IFNA], 124964667 [IFNA], 124964668 [IFNA], 124964675 [IFNA], 124964679 [IFNA], 124964683 [IFNA], 124964869 [IFNA]) activates Il2ra group (Il2ra, Il2rb, Il2rg, Il3ra, Il4r, Csf2rb, Il5ra, Il6r, Il6st, Il7r, Il12rb1, Il12rb2, Il13ra1, Il15ra, Il23r, Epor, Ifnar1, Ifnar2, Ifngr1, Ifngr2, 124983694 [CSF2RB]).
- Il2ra group activates Jak1/Jak2/Jak3.
- Jak1/Jak2/Jak3 activates Stat3, Stat1, 124980612 [STAT5A]/124979870 [STAT5B] and Stat2/Stat4/Stat6 by phosphorylation.
- Stat3 induces expression of Vegfa group.
- Stat1 induces expression of Vegfa group.
- Tgfa activates Egfr.
- Egfr activates Pik3cd group, Jak1/Jak2/Jak3 and Plcg1/Plcg2.
- Plcg1/Plcg2 activates Diacylglycerol and Calcium cation.
- Prkca/Prkcb/Prkcg activates Araf/Braf/Raf1 and Elk1.
- Prkca/Prkcb/Prkcg acts indirectly on Kras group.
- Calcium cation activates Prkca/Prkcb/Prkcg and Calml3 group (Calml3, Calm2, Calm3, Calml6, Calm1, Calml4, 124962006 [CALM], 124962112 [CALM]).
- Calml3 group activates Camk2g group (Camk2g, Camk2a, Camk2b, Camk2d).
- Camk2g group indirectly activates Kras group.
- Pdgfa/Pdgfb activates Pdgfra/124986803 [PDGFRB].
- Pdgfra/124986803 [PDGFRB] activates Plcg1/Plcg2, Grb2 and Pik3cd group.
- Igf1/Igf2 activates Igf1r.
- Igf1r activates Plcg1/Plcg2, Grb2 and Pik3cd group.
- Kitlg activates Kit.
- Kit activates Pik3cd group and Grb2.
- Flt3lg activates Flt3.
- Flt3 activates Pik3cd group and Grb2.
- Egf activates Egfr.
- Erbb2 activates Pik3cd group and Jak1/Jak2/Jak3.
- Eml4 activates Jak1/Jak2/Jak3 and Pik3cd group.
- Eml4 indirectly activates Kras group.
- Rassf5 binds Rassf1.
- Hgf activates Met.
- Met activates Grb2.
- Fgf1 group (Fgf1, Fgf3, Fgf4, Fgf16, Fgf22, Fgf7, Fgf6, Fgf20, Fgf17, Fgf9, Fgf8, Fgf10, Fgf18, Fgf5, Fgf19, Fgf21, Fgf23) activates Fgfr1 group (Fgfr1, Fgfr2, Fgfr3, Fgfr4).
- Fgfr1 group activates Grb2.
- Ntrk1 group (Ntrk1, Tpm3, Tpr, Tfg, 124974851 [TPM3], 124993462 [TPM3]) acts indirectly on Kras group.
- Ret/Ccdc6/Ncoa4 acts indirectly on Kras group.
- Rassf1 has lost its interaction with Kras group.
- Dapk1/Dapk3/Dapk2 has lost its interaction with Mapk3/Mapk1.
- Pax8/Pparg binds Rxra/Rxrb/Rxrg.
- Estradiol-17beta binds the complex of Ncoa1/Ncoa3 + Fos group (Fos, Fam228a, Jun, Sp1, 124962851 [SP1]) + Esr1/Esr2.
- The complex of Ncoa1/Ncoa3 + Fos group + Esr1/Esr2 induces expression of Ccnd1, Myc and Ppard.
- Zbtb16/Rara induces expression of Jup and Ccna1/Ccna2.
- Jup induces expression of Ppard, Myc and Ccnd1.
- Jup binds Tcf7 group.
- Pml/Rara inhibits Spi1.
- Pml/Rara induces expression of Jup and Ccna1/Ccna2.
- Spi1 has lost its interaction with Csf3r, 124972637 [CSF2RA] and Csf1r.
- Runx1 inhibits Spi1 and Cebpa.
- Runx1 induces expression of Jup.
- Runx1 has lost its interaction with Csf1r.
- Cebpa has lost its interaction with Csf3r, Il6, E2f1/E2f2/E2f3 and Myc.
- Eml4 activates Plcg1/Plcg2.
- Retinoate/9-cis-Retinoic acid has lost its interaction with the complex of Rarb + Rxra/Rxrb/Rxrg.
- Estradiol-17beta binds Esr1/Esr2.

## Genes
- Wnt2b (124987877): wingless-type MMTV integration site family, member 2 [K00182]
- Wnt2 (124990144): wingless-type MMTV integration site family, member 2 [K00182]
- Wnt3a (124975085): wingless-type MMTV integration site family, member 3 [K00312]
- Wnt3 (124978881): wingless-type MMTV integration site family, member 3 [K00312]
- Nqo1 (124967413): NAD(P)H dehydrogenase [quinone] 1 isoform X1 [K00355; EC 1.6.5.2]
- Wnt4 (124994115): wingless-type MMTV integration site family, member 4 [K00408]
- Wnt5a (124969304): wingless-type MMTV integration site family, member 5 [K00444]
- Wnt5b (124983449): wingless-type MMTV integration site family, member 5 [K00444]
- Wnt6 (124981136): wingless-type MMTV integration site family, member 6 [K00445]
- Hmox1 (124983108): heme oxygenase 1-like [K00510; EC 1.14.14.18]
- Wnt7a (124971065): wingless-type MMTV integration site family, member 7 [K00572]
- Wnt7b (124983640): wingless-type MMTV integration site family, member 7 [K00572]
- Wnt8b (124985494): wingless-type MMTV integration site family, member 8 [K00714]
- Wnt8a (124987547): wingless-type MMTV integration site family, member 8 [K00714]
- 124959946: glutathione S-transferase Mu 1 [K00799; EC 2.5.1.18]
- Mgst3 (124962123): microsomal glutathione S-transferase 3 [K00799; EC 2.5.1.18]
- 124968900: glutathione S-transferase Mu 5-like [K00799; EC 2.5.1.18]
- Mgst1 (124981949): microsomal glutathione S-transferase 1 [K00799; EC 2.5.1.18]
- Gstm3 (124984941): glutathione S-transferase Mu 5 [K00799; EC 2.5.1.18]
- 124985125: glutathione S-transferase omega-2 [K00799; EC 2.5.1.18]
- Gsto1 (124985126): glutathione S-transferase omega-1-like [K00799; EC 2.5.1.18]
- 124988839: glutathione S-transferase-like isoform X1 [K00799; EC 2.5.1.18]
- 124988855: glutathione S-transferase Mu 2-like [K00799; EC 2.5.1.18]
- 124988863: glutathione S-transferase Y1-like [K00799; EC 2.5.1.18]
- 124988873: glutathione S-transferase alpha-3-like isoform X1 [K00799; EC 2.5.1.18]
- 124988903: glutathione S-transferase alpha-3-like [K00799; EC 2.5.1.18]
- 124989026: glutathione S-transferase A4 [K00799; EC 2.5.1.18]
- 124989027: glutathione S-transferase A4 [K00799; EC 2.5.1.18]
- 124989538: glutathione S-transferase A1 [K00799; EC 2.5.1.18]
- 124989702: glutathione S-transferase alpha-3 isoform X1 [K00799; EC 2.5.1.18]
- 124990142: glutathione S-transferase theta-2B-like [K00799; EC 2.5.1.18]
- 124991125: glutathione S-transferase Mu 1-like [K00799; EC 2.5.1.18]
- 124991622: glutathione S-transferase theta-4 [K00799; EC 2.5.1.18]
- 124991662: glutathione S-transferase theta-1 isoform X1 [K00799; EC 2.5.1.18]
- 124994992: glutathione S-transferase Mu 1 [K00799; EC 2.5.1.18]
- Pik3cd (124963509): phosphatidylinositol 4,5-bisphosphate 3-kinase catalytic subunit delta isoform isoform X1 [K00922; EC 2.7.1.153]
- Pik3cb (124993166): phosphatidylinositol 4,5-bisphosphate 3-kinase catalytic subunit beta isoform [K00922; EC 2.7.1.153]
- Pik3ca (124993330): phosphatidylinositol 4,5-bisphosphate 3-kinase catalytic subunit alpha isoform [K00922; EC 2.7.1.153]
- Wnt9a (124975097): wingless-type MMTV integration site family, member 9 [K01064]
- Wnt9b (124979888): wingless-type MMTV integration site family, member 9 [K01064]
- Pten (124984679): phosphatidylinositol 3,4,5-trisphosphate 3-phosphatase and dual-specificity protein phosphatase PTEN [K01110; EC 3.1.3.16, 3.1.3.48, 3.1.3.67]
- Pld2 (124980798): phospholipase D2 isoform X1 [K01115; EC 3.1.4.4]
- Pld1 (124992927): phospholipase D1 isoform X1 [K01115; EC 3.1.4.4]
- Plcg1 (124977089): 1-phosphatidylinositol 4,5-bisphosphate phosphodiesterase gamma-1 [K01116; EC 3.1.4.11]
- F2 (124960707): prothrombin-like isoform X1 [K01313; EC 3.4.21.5]
- Wnt10a (124981135): wingless-type MMTV integration site family, member 10 [K01357]
- Wnt10b (124983510): wingless-type MMTV integration site family, member 10 [K01357]
- Wnt11 (124960559): wingless-type MMTV integration site family, member 11 [K01384]
- Mmp1 (124959000): LOW QUALITY PROTEIN: interstitial collagenase-like [K01388; EC 3.4.24.7]
- Mmp2 (124967289): 72 kDa type IV collagenase [K01398; EC 3.4.24.24]
- Mmp9 (124977457): matrix metalloproteinase-9-like [K01403; EC 3.4.24.35]
- Wnt16 (124990121): wingless-type MMTV integration site family, member 16 [K01558]
- Fh (124961692): fumarate hydratase, mitochondrial [K01679; EC 4.2.1.2]
- Apaf1 (124982341): apoptotic protease-activating factor [K02084]
- Apc2 (124967865): adenomatous polyposis coli protein 2-like isoform X1 [K02085]
- Apc (124986583): adenomatous polyposis coli protein isoform X1 [K02085]
- Cdk4 (124983907): cyclin-dependent kinase 4 [K02089; EC 2.7.11.22]
- Cdk6 (124990984): cyclin-dependent kinase 6 [K02091; EC 2.7.11.22]
- Ctnnb1 (124969493): catenin beta 1 [K02105]
- Axin1 (124970513): axin-1 isoform X1 [K02157]
- Bad (124958534): Bcl-2-antagonist of cell death [K02158]
- Bax (124966672): apoptosis regulator BAX [K02159]
- Bcl2 (124965545): apoptosis regulator Bcl-2 [K02161]
- 124962006: calmodulin-like [K02183]
- 124962112: calmodulin-A-like [K02183]
- Calml3 (124962222): calmodulin-like protein 3 [K02183]
- Calm2 (124963056): calmodulin-1 [K02183]
- Calm3 (124967357): calmodulin-1 [K02183]
- Calml6 (124967948): calmodulin-like protein 6 [K02183]
- Calm1 (124976085): calmodulin-1 [K02183]
- Calml4 (124976834): LOW QUALITY PROTEIN: calmodulin-like protein 4 [K02183]
- 124972492: LOW QUALITY PROTEIN: caspase-3-like [K02187; EC 3.4.22.56]
- Casp3 (124983898): caspase-3 isoform X1 [K02187; EC 3.4.22.56]
- Cdk2 (124982038): cyclin-dependent kinase 2 isoform X1 [K02206; EC 2.7.11.22]
- 124980342: cyclin-dependent kinases regulatory subunit 1-like [K02219]
- 124981101: cyclin-dependent kinases regulatory subunit 2-like [K02219]
- Fzd2 (124980045): frizzled 2 [K02235]
- Fzd3 (124983712): frizzled 3 [K02329]
- Dvl1 (124961693): segment polarity protein dishevelled [K02353]
- Dvl2 (124981030): segment polarity protein dishevelled [K02353]
- Dvl3 (124993254): segment polarity protein dishevelled [K02353]
- Fzd4 (124959741): frizzled 4 [K02354]
- Fadd (124960510): FAS-associated death domain protein [K02373]
- Fzd8 (124962109): frizzled 5/8 [K02375]
- Fzd5 (124979128): frizzled 5/8 [K02375]
- Fzd6 (124962453): frizzled 6 [K02376]
- Fzd7 (124980367): frizzled 1/7 [K02432]
- Fzd1 (124991618): frizzled 1/7 [K02432]
- Nfkb1 (124994613): nuclear factor NF-kappa-B p105 subunit [K02580]
- Notch1 (124964328): Notch 1 [K02599]
- Tcf7 (124986637): transcription factor 7 [K02620]
- Pik3r2 (124968815): phosphatidylinositol 3-kinase regulatory subunit beta [K02649]
- Pik3r1 (124986648): phosphatidylinositol 3-kinase regulatory subunit alpha isoform X1 [K02649]
- Prkca (124979014): protein kinase C alpha type isoform X1 [K02677; EC 2.7.11.13]
- Ets1 (124958722): protein C-ets-1 isoform X1 [K02678]
- Hras (124958599): GTPase HRas isoform X1 [K02833]
- Fzd9 (124970452): frizzled 9/10 [K02842]
- Fzd10 (124990891): frizzled 9/10 [K02842]
- Lrp5 (124958409): low-density lipoprotein receptor-related protein 5 [K03068]
- Lrp6 (124982584): LOW QUALITY PROTEIN: low-density lipoprotein receptor-related protein 6-like [K03068]
- Frat1 (124984918): frequently rearranged in advanced T-cell lymphomas 1 [K03069]
- Gsk3b (124992642): LOW QUALITY PROTEIN: glycogen synthase kinase-3 beta-like [K03083; EC 2.7.11.26]
- 124961935: S-phase kinase-associated protein 1 [K03094]
- 124964174: S-phase kinase-associated protein 1-like [K03094]
- 124965809: S-phase kinase-associated protein 1-like [K03094]
- 124971813: S-phase kinase-associated protein 1-like [K03094]
- Skp1 (124986638): S-phase kinase-associated protein 1 [K03094]
- Frat2 (124984951): frequently rearranged in advanced T-cell lymphomas 2 [K03096]
- Sos1 (124963384): son of sevenless [K03099]
- 124974041: son of sevenless [K03099]
- Sos2 (124977045): son of sevenless [K03099]
- Traf1 (124964504): TNF receptor-associated factor 1 [K03172]
- Traf2 (124964641): TNF receptor-associated factor 2 isoform X1 [K03173; EC 2.3.2.27]
- Traf3 (124976672): TNF receptor-associated factor 3 [K03174]
- Traf6 (124959952): TNF receptor-associated factor 6 [K03175; EC 2.3.2.27]
- Ntrk1 (124985938): high affinity nerve growth factor receptor isoform X1 [K03176; EC 2.7.10.1]
- Wnt1 (124981913): wingless-type MMTV integration site family, member 1 [K03209]
- 124977175: LOW QUALITY PROTEIN: cullin-1-like [K03347]
- Cul1 (124990585): cullin-1 [K03347]
- Polk (124986876): DNA polymerase kappa-like isoform X1 [K03511; EC 2.7.7.7]
- Rbx1 (124983356): E3 ubiquitin-protein ligase RBX1 [K03868; EC 2.3.2.32]
- Cul2 (124962213): cullin-2 [K03870]
- 124991019: LOW QUALITY PROTEIN: cullin-2-like [K03870]
- Vhl (124970922): von Hippel-Lindau disease tumor suppressor [K03871]
- 124989353: von Hippel-Lindau disease tumor suppressor-like [K03871]
- 124993774: von Hippel-Lindau disease tumor suppressor-like [K03871]
- 124972503: elongin-C-like [K03872]
- 124976909: elongin-C-like [K03872]
- 124982139: elongin-C-like [K03872]
- Eloc (124994339): elongin-C [K03872]
- Elob (124970742): elongin-B [K03873]
- Skp2 (124986905): S-phase kinase-associated protein 2 [K03875]
- Kng1 (124993322): kininogen-1-like isoform X1 [K03898]
- F2r (124986986): coagulation factor II (thrombin) receptor [K03914]
- Bdkrb1 (124977428): bradykinin receptor B1 [K03915]
- Bdkrb2 (124978184): bradykinin receptor B2 [K03916]
- Hsp90aa1 (124977378): heat shock protein HSP 90-alpha [K04079]
- 124983444: heat shock protein HSP 90-beta-like [K04079]
- Hsp90ab1 (124988389): heat shock protein HSP 90-beta [K04079]
- Agtr1 (124992863): type-1 angiotensin II receptor [K04166]
- Cxcr4 (124980050): C-X-C chemokine receptor type 4 [K04189]
- Ednra (124994507): endothelin receptor type A [K04197]
- Ednrb (124985305): endothelin receptor type B [K04198]
- F2rl3 (124968221): proteinase-activated receptor 4-like [K04236]
- Ptger1 (124968573): prostaglandin E receptor 1 [K04258]
- Ptger2 (124978009): prostaglandin E2 receptor EP2 subtype isoform X1 [K04259]
- Ptger3 (124966893): prostaglandin E receptor 3 [K04260]
- Ptger4 (124987481): prostaglandin E receptor 4 [K04261]
- Lpar6 (124985089): lysophosphatidic acid receptor 6 [K04273]
- Lpar4 (124972176): lysophosphatidic acid receptor 4 [K04275]
- Lpar1 (124964952): lysophosphatidic acid receptor 1 isoform X1 [K04289]
- Lpar2 (124968969): lysophosphatidic acid receptor 2 [K04291]
- Lpar3 (124990440): lysophosphatidic acid receptor 3 [K04294]
- Prkaca (124969119): cAMP-dependent protein kinase catalytic subunit alpha isoform X1 [K04345; EC 2.7.11.11]
- Prkacb (124985819): cAMP-dependent protein kinase catalytic subunit beta isoform X1 [K04345; EC 2.7.11.11]
- 124970276: guanine nucleotide-binding protein subunit alpha-12 [K04346]
- Gng14 (124969192): putative guanine nucleotide-binding protein G(I)\/G(S)\/G(O) subunit gamma-14 [K04347]
- Gng12 (124993726): guanine nucleotide-binding protein G(I)\/G(S)\/G(O) subunit gamma-12 [K04347]
- Rasgrp1 (124976078): RAS guanyl-releasing protein 1 [K04350]
- Egf (124994951): epidermal growth factor [K04357]
- Fgf3 (124958424): fibroblast growth factor [K04358]
- Fgf4 (124960728): fibroblast growth factor [K04358]
- Fgf16 (124972107): fibroblast growth factor [K04358]
- Fgf22 (124975376): fibroblast growth factor [K04358]
- Fgf7 (124975960): fibroblast growth factor [K04358]
- Fgf6 (124983367): fibroblast growth factor [K04358]
- Fgf20 (124983497): fibroblast growth factor [K04358]
- Fgf17 (124983717): fibroblast growth factor [K04358]
- Fgf9 (124984357): fibroblast growth factor [K04358]
- Fgf8 (124985265): fibroblast growth factor [K04358]
- Fgf10 (124987059): fibroblast growth factor [K04358]
- Fgf18 (124987153): fibroblast growth factor [K04358]
- Fgf5 (124994943): fibroblast growth factor [K04358]
- Pdgfa (124970285): platelet-derived growth factor subunit A [K04359]
- Egfr (124990601): epidermal growth factor receptor isoform X1 [K04361; EC 2.7.10.1]
- Fgfr1 (124983698): fibroblast growth factor receptor 1 isoform X1 [K04362; EC 2.7.10.1]
- Pdgfra (124995024): platelet-derived growth factor receptor alpha [K04363; EC 2.7.10.1]
- Grb2 (124980188): growth factor receptor-bound protein 2 [K04364]
- Braf (124990234): LOW QUALITY PROTEIN: serine/threonine-protein kinase B-raf-like [K04365; EC 2.7.11.1]
- Raf1 (124971006): RAF proto-oncogene serine/threonine-protein kinase isoform X1 [K04366; EC 2.7.11.1]
- Map2k1 (124977990): dual specificity mitogen-activated protein kinase kinase 1 [K04368; EC 2.7.12.2]
- Map2k2 (124969568): dual specificity mitogen-activated protein kinase kinase 2 [K04369; EC 2.7.12.2]
- Mapk3 (124970294): mitogen-activated protein kinase 3 [K04371; EC 2.7.11.24]
- Mapk1 (124990635): LOW QUALITY PROTEIN: mitogen-activated protein kinase 1-like [K04371; EC 2.7.11.24]
- Elk1 (124971802): ETS domain-containing protein Elk-1 [K04375]
- Myc (124965808): Myc proto-oncogene protein [K04377]
- Fos (124977967): protein c-Fos [K04379]
- Axin2 (124980732): axin-2 isoform X1 [K04385]
- Tgfbr2 (124968435): TGF-beta receptor type-2 [K04388; EC 2.7.11.30]
- Faslg (124962014): tumor necrosis factor ligand superfamily member 6 [K04389]
- Fas (124984583): tumor necrosis factor receptor superfamily member 6-like isoform X1 [K04390]
- Rac1 (124970154): ras-related C3 botulinum toxin substrate 1 isoform X1 [K04392]
- 124971456: ras-related C3 botulinum toxin substrate 1-like [K04392]
- Cdc42 (124980858): cell division control protein 42 homolog isoform X1 [K04393]
- 124990642: cell division control protein 42 homolog [K04393]
- 124993558: cell division control protein 42 homolog [K04393]
- Casp7 (124985521): caspase-7 [K04397; EC 3.4.22.60]
- Casp8 (124980441): caspase-8-like isoform X1 [K04398; EC 3.4.22.61]
- Casp9 (124966493): caspase-9-like [K04399; EC 3.4.22.62]
- Gadd45g (124965544): growth arrest and DNA damage-inducible protein GADD45 gamma [K04402]
- Gadd45b (124968653): growth arrest and DNA damage-inducible protein GADD45 beta isoform X1 [K04402]
- Gadd45a (124987492): growth arrest and DNA damage-inducible protein GADD45 alpha [K04402]
- Stk4 (124977469): serine/threonine kinase 4 [K04411]
- Crk (124980118): C-crk adapter molecule crk [K04438]
- Crkl (124991190): C-crk adapter molecule crk [K04438]
- Mapk8 (124984745): mitogen-activated protein kinase 8 isoform X1 [K04440; EC 2.7.11.24]
- Mapk9 (124986765): mitogen-activated protein kinase 9 isoform X1 [K04440; EC 2.7.11.24]
- Mapk10 (124994121): mitogen-activated protein kinase 10 isoform X1 [K04440; EC 2.7.11.24]
- Rps6ka5 (124977339): ribosomal protein S6 kinase alpha-5 isoform X1 [K04445; EC 2.7.11.1]
